TRNA-queuosine biosynthesis in Mesorhizobium zhangyense

Class: tRNA modification. Proteins placed by automatic annotation (unreviewed entries).

Member: preQ1 synthase (EC 1.7.1.13). Genes: queF (G6N74_20075, A0A7C9VF21)
  7-aminomethyl-7-carbaguanine + 2 NADP(+) = 7-cyano-7-carbaguanine + 2 NADPH + 3 H(+) [RHEA:13409]
Member: tRNA-guanosine(34) preQ1 transglycosylase (EC 2.4.2.29). Genes: tgt (G6N74_02225, A0A7C9V9R7)
  7-aminomethyl-7-carbaguanine + guanosine(34) in tRNA = 7-aminomethyl-7-carbaguanosine(34) in tRNA + guanine [RHEA:24104]
Member: S-adenosylmethionine:tRNA ribosyltransferase-isomerase (EC 2.4.99.17). Genes: queA (G6N74_02220, A0A7C9VA01)
  7-aminomethyl-7-carbaguanosine(34) in tRNA + S-adenosyl-L-methionine = epoxyqueuosine(34) in tRNA + adenine + L-methionine + 2 H(+) [RHEA:32155]
Member: epoxyqueuosine reductase (EC 1.17.99.6). Genes: queG (G6N74_16025, A0A7C9R896)
  epoxyqueuosine(34) in tRNA + AH2 = queuosine(34) in tRNA + A + H2O [RHEA:32159]
